L-proline degradation into L-glutamate in Leishmania braziliensis

Class: Amino-acid degradation. Proteins placed by automatic annotation (unreviewed entries).

Sub-pathway: L-glutamate from L-proline
Step 2 of 2: L-glutamate gamma-semialdehyde dehydrogenase (EC 1.2.1.88). Genes: LBRM_03_0210 (A4H3J2)
  L-glutamate 5-semialdehyde + NAD(+) + H2O = L-glutamate + NADH + 2 H(+) [RHEA:30235]
